Organism: Naasia lichenicola. Proteins placed by automatic annotation (unreviewed entries).

Member: phosphatidylglycerol--prolipoprotein diacylglyceryl transferase (EC 2.5.1.145). Genes: lgt (E6C64_01555, A0A4S4FRS5)
  L-cysteinyl-[prolipoprotein] + a 1,2-diacyl-sn-glycero-3-phospho-(1'-sn-glycerol) = an S-1,2-diacyl-sn-glyceryl-L-cysteinyl-[prolipoprotein] + sn-glycerol 1-phosphate + H(+) [RHEA:56712]

Pathway: lipoprotein biosynthesis (diacylglyceryl transfer) (protein modification) in Naasia lichenicola.
